Organism: Ciceribacter thiooxidans F43B, genome GCF_014126615.1 (Alphaproteobacteria); 2 of 3 orthologous groups of one pathway present.

- SrkA, Homoserine kinase (COG2334; EC 2.7.1.39): H4I97_RS01570 (WP_182306219.1, 974 aa), H4I97_RS12595 (WP_182304983.1, 322 aa), H4I97_RS19760 (WP_182308577.1, 348 aa)
- ThrC, Threonine synthase (COG0498; EC 4.2.3.1): H4I97_RS12550 (WP_182304975.1, 468 aa)
Not found in this genome: ThrB (COG0083)

Pathway or system: Threonine biosynthesis.
